Pathway: Glycolysis / Gluconeogenesis - Coprinopsis cinerea (gray shag)
KEGG pathway cci00010
Organism: Coprinopsis cinerea (gray shag) (Eukaryotes > Fungi > Basidiomycetes > Agaricomycetes)
Genes are placed on KEGG's reference pathway by orthology. The organism may not use every step.
Class: Metabolism > Carbohydrate metabolism

Glycolysis is the process of converting glucose into pyruvate and generating small amounts of ATP (energy) and NADH (reducing power). It is a central pathway that produces important precursor metabolites: six-carbon compounds of glucose-6P and fructose-6P and three-carbon compounds of glycerone-P, glyceraldehyde-3P, glycerate-3P, phosphoenolpyruvate, and pyruvate. Acetyl-CoA, another important precursor metabolite, is produced by oxidative decarboxylation of pyruvate. When the enzyme genes of this pathway are examined in completely sequenced genomes, the reaction steps of three-carbon compounds from glycerone-P to pyruvate form a conserved core module, which is found in almost all organisms and which sometimes contains operon structures in bacterial genomes. Gluconeogenesis is a synthesis pathway of glucose from noncarbohydrate precursors. It is essentially a reversal of glycolysis with minor variations of alternative paths.

Glycolysis (Embden-Meyerhof pathway), glucose => pyruvate (module M00001, complete in this genome):
Step 1: alpha-D-Glucose => alpha-D-Glucose 6-phosphate. ATP + alpha-D-Glucose <=> ADP + alpha-D-Glucose 6-phosphate (R01786, EC 2.7.1.1). Catalysed by hexokinase: CC1G_00460, CC1G_11986.
Step 2: alpha-D-Glucose 6-phosphate <=> D-Fructose 6-phosphate (R13199, EC 5.3.1.9). Catalysed by glucose-6-phosphate isomerase: CC1G_15643.
Step 3: D-Fructose 6-phosphate => D-Fructose 1,6-bisphosphate. ATP + D-Fructose 6-phosphate <=> ADP + D-Fructose 1,6-bisphosphate (R00756, EC 2.7.1.11). Catalysed by 6-phosphofructokinase 1: CC1G_14425.
Step 4: D-Fructose 1,6-bisphosphate <=> Glycerone phosphate + D-Glyceraldehyde 3-phosphate (R01068, EC 4.1.2.13). Catalysed by fructose-bisphosphate aldolase, class II: CC1G_06383, CC1G_06653.
Step 5: Glycerone phosphate <=> D-Glyceraldehyde 3-phosphate. D-Glyceraldehyde 3-phosphate <=> Glycerone phosphate (R01015, EC 5.3.1.1). Catalysed by triosephosphate isomerase (TIM): CC1G_07287.
Step 6: D-Glyceraldehyde 3-phosphate <=> 3-Phospho-D-glyceroyl phosphate. D-Glyceraldehyde 3-phosphate + Orthophosphate + NAD+ <=> 3-Phospho-D-glyceroyl phosphate + NADH + H+ (R01061, EC 1.2.1.12). Catalysed by glyceraldehyde 3-phosphate dehydrogenase (phosphorylating): CC1G_09116, CC1G_09117.
Step 7: 3-Phospho-D-glyceroyl phosphate <=> 3-Phospho-D-glycerate. ATP + 3-Phospho-D-glycerate <=> ADP + 3-Phospho-D-glyceroyl phosphate (R01512, EC 2.7.2.3). Catalysed by phosphoglycerate kinase: CC1G_05205.
Step 8: 3-Phospho-D-glycerate <=> 2-Phospho-D-glycerate. 2-Phospho-D-glycerate <=> 3-Phospho-D-glycerate (R01518, EC 5.4.2.12). Catalysed by 2,3-bisphosphoglycerate-independent phosphoglycerate mutase: CC1G_02768.
Step 9: 2-Phospho-D-glycerate <=> Phosphoenolpyruvate. 2-Phospho-D-glycerate <=> Phosphoenolpyruvate + H2O (R00658, EC 4.2.1.11). Catalysed by enolase 1/2/3: CC1G_00616.
Step 10: Phosphoenolpyruvate => Pyruvate. ATP + Pyruvate <=> ADP + Phosphoenolpyruvate (R00200, EC 2.7.1.40). Catalysed by pyruvate kinase: CC1G_10283.

Gluconeogenesis, oxaloacetate => fructose-6P (module M00003, complete in this genome):
Step 1: Oxaloacetate => Phosphoenolpyruvate. ATP + Oxaloacetate <=> ADP + Phosphoenolpyruvate + CO2 (R00341, EC 4.1.1.49). Catalysed by phosphoenolpyruvate carboxykinase (ATP): CC1G_02063.
Step 2: Phosphoenolpyruvate <=> 2-Phospho-D-glycerate. Reaction R00658 (CC1G_00616), as in step 9 of module M00001.
Step 3: 2-Phospho-D-glycerate <=> 3-Phospho-D-glycerate. Reaction R01518 (CC1G_02768), as in step 8 of module M00001.
Step 4: 3-Phospho-D-glycerate <=> 3-Phospho-D-glyceroyl phosphate. Reaction R01512 (CC1G_05205), as in step 7 of module M00001.
Step 5: 3-Phospho-D-glyceroyl phosphate <=> D-Glyceraldehyde 3-phosphate. Reaction R01061 (CC1G_09116, CC1G_09117), as in step 6 of module M00001.
Step 6: D-Glyceraldehyde 3-phosphate <=> Glycerone phosphate. Reaction R01015 (CC1G_07287), as in step 5 of module M00001.
Step 7: Glycerone phosphate + D-Glyceraldehyde 3-phosphate <=> D-Fructose 1,6-bisphosphate. Reaction R01068 (CC1G_06383, CC1G_06653), as in step 4 of module M00001.
Step 8: D-Fructose 1,6-bisphosphate => D-Fructose 6-phosphate. D-Fructose 1,6-bisphosphate + H2O <=> D-Fructose 6-phosphate + Orthophosphate (R00762, EC 3.1.3.11). Catalysed by fructose-1,6-bisphosphatase I: CC1G_04247.

Pyruvate oxidation, pyruvate => acetyl-CoA (module M00307, complete in this genome):
Step 1: Pyruvate + Thiamin diphosphate => 2-(alpha-Hydroxyethyl)thiamine diphosphate. Pyruvate + Thiamin diphosphate <=> 2-(alpha-Hydroxyethyl)thiamine diphosphate + CO2 (R00014, EC 1.2.4.1, 4.1.1.1). Catalysed by pyruvate dehydrogenase E1 component subunit alpha: CC1G_09082; pyruvate dehydrogenase E1 component subunit beta: CC1G_00368; pyruvate decarboxylase: CC1G_03453.
Step 2: 2-(alpha-Hydroxyethyl)thiamine diphosphate + Enzyme N6-(lipoyl)lysine <=> [Dihydrolipoyllysine-residue acetyltransferase] S-acetyldihydrolipoyllysine + Thiamin diphosphate (R03270, EC 1.2.4.1). Catalysed by pyruvate dehydrogenase E1 component subunit alpha: CC1G_09082; pyruvate dehydrogenase E1 component subunit beta: CC1G_00368.
Step 3: [Dihydrolipoyllysine-residue acetyltransferase] S-acetyldihydrolipoyllysine <=> Acetyl-CoA + Enzyme N6-(dihydrolipoyl)lysine. Acetyl-CoA + Enzyme N6-(dihydrolipoyl)lysine <=> CoA + [Dihydrolipoyllysine-residue acetyltransferase] S-acetyldihydrolipoyllysine (R02569, EC 2.3.1.12). Catalysed by pyruvate dehydrogenase E2 component (dihydrolipoyllysine-residue acetyltransferase): CC1G_06806.
* Alternative to steps 1-3: Pyruvate => Acetyl-CoA. Pyruvate + CoA + NAD+ <=> Acetyl-CoA + CO2 + NADH + H+ (R00209, EC 1.2.1.104). Catalysed by pyruvate dehydrogenase E1 component subunit alpha: CC1G_09082; pyruvate dehydrogenase E1 component subunit beta: CC1G_00368; dihydrolipoyl dehydrogenase: CC1G_07310; pyruvate dehydrogenase E2 component (dihydrolipoyllysine-residue acetyltransferase): CC1G_06806.
Step 4: Enzyme N6-(dihydrolipoyl)lysine <=> Enzyme N6-(lipoyl)lysine. Enzyme N6-(dihydrolipoyl)lysine + NAD+ <=> Enzyme N6-(lipoyl)lysine + NADH + H+ (R07618, EC 1.8.1.4). Catalysed by dihydrolipoyl dehydrogenase: CC1G_07310.

Further reactions:
* alpha-D-Glucose <=> beta-D-Glucose (R01602, EC 5.1.3.3). Catalysed by aldose 1-epimerase: CC1G_11895, CC1G_11362.
* beta-D-Glucose => beta-D-Glucose 6-phosphate. ATP + beta-D-Glucose <=> ADP + beta-D-Glucose 6-phosphate (R01600, EC 2.7.1.1). Catalysed by hexokinase: CC1G_00460, CC1G_11986.
* alpha-D-Glucose 6-phosphate <=> beta-D-Glucose 6-phosphate (R02739, EC 5.1.3.15, 5.3.1.9). Catalysed by glucose-6-phosphate 1-epimerase: CC1G_11312; glucose-6-phosphate isomerase: CC1G_15643.
* alpha-D-Glucose 6-phosphate <=> beta-D-Fructose 6-phosphate (R02740, EC 5.3.1.9). Catalysed by glucose-6-phosphate isomerase: CC1G_15643.
* Acetate => Acetyl-CoA. ATP + Acetate + CoA <=> AMP + Diphosphate + Acetyl-CoA (R00235, EC 6.2.1.1). Catalysed by acetyl-CoA synthetase: CC1G_09467.
* 2-(alpha-Hydroxyethyl)thiamine diphosphate => Acetaldehyde. Acetaldehyde + Thiamin diphosphate <=> 2-(alpha-Hydroxyethyl)thiamine diphosphate (R00755, EC 4.1.1.1). Catalysed by pyruvate decarboxylase: CC1G_03453.
* Acetaldehyde <=> Acetate. Acetaldehyde + NAD+ + H2O <=> Acetate + NADH + H+ (R00710, EC 1.2.1.3). Catalysed by aldehyde dehydrogenase (NAD+): CC1G_05987, CC1G_05826, CC1G_14615, CC1G_05802, CC1G_04119, CC1G_07703; aldehyde dehydrogenase family 7 member A1: CC1G_06909.
* Ethanol <=> Acetaldehyde. Ethanol + NADP+ <=> Acetaldehyde + NADPH + H+ (R00746, EC 1.1.1.2). Catalysed by alcohol dehydrogenase (NADP+): CC1G_02196.
* Ethanol <=> Acetaldehyde. Ethanol + NAD+ <=> Acetaldehyde + NADH + H+ (R00754, EC 1.1.1.1). Catalysed by S-(hydroxymethyl)glutathione dehydrogenase / alcohol dehydrogenase: CC1G_00131; alcohol dehydrogenase, propanol-preferring: CC1G_07718.
* D-Glucose 1-phosphate <=> alpha-D-Glucose 6-phosphate (R00959, EC 5.4.2.2). Catalysed by phosphoglucomutase: CC1G_00866, CC1G_05188.

Modules complete in this genome:
* Glycolysis, core module involving three-carbon compounds (M00002)
* Gluconeogenesis, oxaloacetate => fructose-6P (M00003)
* Glycolysis (Embden-Meyerhof pathway), glucose => pyruvate (M00001)
* Pyruvate oxidation, pyruvate => acetyl-CoA (M00307)
